Pathway: Ascorbate and aldarate metabolism - Galbibacter sp. BG1
KEGG pathway gaa00053
Organism: Galbibacter sp. BG1 (Prokaryotes > Bacteria > Bacteroidota > Galbibacter)
Genes are placed on KEGG's reference pathway by orthology. The organism may not use every step.
Only part of this genome's gene assignments is listed here.
Class: Metabolism > Carbohydrate metabolism

[UDP-GlcA/GalA biosynthesis, UDP-Glc => UDP-GlcA => UDP-GalA (module M00999, complete in this genome)]
Step 1: UDP-glucose => UDP-glucuronate. UDP-glucose + H2O + 2 NAD+ <=> UDP-glucuronate + 2 NADH + 2 H+ (R00286, EC 1.1.1.22). Catalysed by UDPglucose 6-dehydrogenase: HX109_14915.
Step 2: UDP-glucuronate <=> UDP-D-galacturonate (R01385, EC 5.1.3.6). Catalysed by UDP-glucuronate 4-epimerase: HX109_00370.

[Further reactions]
* D-Glucuronate <=> L-Gulonate. L-Gulonate + NADP+ <=> D-Glucuronate + NADPH + H+ (R01481, EC 1.1.1.2). Catalysed by alcohol dehydrogenase (NADP+): HX109_02405.
* L-Gulonate <=> L-Gulono-1,4-lactone. L-Gulono-1,4-lactone + H2O <=> L-Gulonate (R02933, EC 3.1.1.17). Catalysed by gluconolactonase: HX109_13030.
* D-Glucuronolactone <=> D-Glucarate. D-Glucuronolactone + NAD+ + 2 H2O <=> D-Glucarate + NADH + H+ (R02957, EC 1.2.1.3). Catalysed by aldehyde dehydrogenase (NAD+): HX109_03720, HX109_12425.
* 2,5-Dioxopentanoate <=> 2-Oxoglutarate. 2,5-Dioxopentanoate + NADP+ + H2O <=> 2-Oxoglutarate + NADPH + H+ (R00264, EC 1.2.1.26, 1.2.1.3). Catalysed by aldehyde dehydrogenase (NAD+): HX109_03720, HX109_12425; 2,5-dioxopentanoate dehydrogenase: HX109_05320.

[Modules complete in this genome]
* UDP-GlcA/GalA biosynthesis, UDP-Glc => UDP-GlcA => UDP-GalA (M00999)
